Tetrahydrofolate biosynthesis in Ehrlichia japonica

Class: Cofactor biosynthesis. Proteins placed by automatic annotation (unreviewed entries).

Sub-pathway: 7,8-dihydrofolate from 2-amino-4-hydroxy-6-hydroxymethyl-7,8-dihydropteridine diphosphate and 4-aminobenzoate
Step 1 of 2: dihydropteroate synthase (EC 2.5.1.15). Genes: EHF_0333 (X5GCP6), EHF_0334 (X5GJ45)
  (7,8-dihydropterin-6-yl)methyl diphosphate + 4-aminobenzoate = 7,8-dihydropteroate + diphosphate [RHEA:19949]
Step 2 of 2: tetrahydrofolate synthase (EC 6.3.2.17); dihydrofolate synthase (EC 6.3.2.12). Genes: folC (EHF_0625, X5H0Y3)
  (6S)-5,6,7,8-tetrahydrofolyl-(gamma-L-Glu)(n) + L-glutamate + ATP = (6S)-5,6,7,8-tetrahydrofolyl-(gamma-L-Glu)(n+1) + ADP + phosphate + H(+) [RHEA:10580]
  7,8-dihydropteroate + L-glutamate + ATP = 7,8-dihydrofolate + ADP + phosphate + H(+) [RHEA:23584]
  (6R)-5,10-methylenetetrahydrofolyl-(gamma-L-Glu)(n) + L-glutamate + ATP = (6R)-5,10-methylenetetrahydrofolyl-(gamma-L-Glu)(n+1) + ADP + phosphate + H(+) [RHEA:51912]
  10-formyltetrahydrofolyl-(gamma-L-Glu)(n) + L-glutamate + ATP = 10-formyltetrahydrofolyl-(gamma-L-Glu)(n+1) + ADP + phosphate + H(+) [RHEA:51904]

Not placed at a step:
Other members. Genes: folK (EHF_0304, X5GIY7)
